D-ribose degradation in Pediococcus stilesii

Class: Carbohydrate metabolism. Proteins placed by automatic annotation (unreviewed entries).

Sub-pathway: D-ribose 5-phosphate from beta-D-ribopyranose
Step 1 of 2: D-ribose pyranase (EC 5.4.99.62). Genes: rbsD (IV81_GL000586, A0A0R2KV41)
  beta-D-ribopyranose = beta-D-ribofuranose [RHEA:25432]
Step 2 of 2: ribokinase (EC 2.7.1.15). Genes: rbsK (IV81_GL000635, A0A0R2KUW6), rbsK (IV81_GL000585, A0A0R2L2H8)
  D-ribose + ATP = D-ribose 5-phosphate + ADP + H(+) [RHEA:13697]
